fatty acid beta-oxidation V (unsaturated, odd number, di-isomerase-dependent)

Organism: Zea mays Ki3
Source: MaizeGDB_E2P2_Ki3 E2P2 pathway table (computationally predicted pathway/genome database)
The source copy stores no step order; order and directions below are inferred from shared metabolites.

Steps:
1. a (5Z)-alkan-5-enoyl-CoA + dioxygen => a (2E,5Z)-alka-2,5-dienoyl-CoA + hydrogen peroxide (EC 1.3.3.6; RXN-12518)
   enzyme: acyl-CoA oxidase, encoded by Zm00029ab085100, Zm00029ab127230, Zm00029ab153220, Zm00029ab173060, Zm00029ab175770, Zm00029ab175780, Zm00029ab271220, Zm00029ab295740, Zm00029ab392080, Zm00029ab395880, Zm00029ab441540
2. a (2E,5Z)-alka-2,5-dienoyl-CoA <=> a (3E,5Z)-alka-3,5-dienoyl-CoA (EC 5.3.3.8; RXN-12519)
   enzyme: Delta(3)-Delta(2)-enoyl-CoA isomerase, encoded by Zm00029ab123530, Zm00029ab123540, Zm00029ab210720, Zm00029ab246660, Zm00029ab246680, Zm00029ab246690, Zm00029ab271440, Zm00029ab299700, Zm00029ab307270, Zm00029ab353160, Zm00029ab355660, Zm00029ab393430
3. a (2E,4E)-2,4-dienoyl-CoA + NADPH => a (3E)-3-enoyl-CoA + NADP+ (EC 1.3.1.34; RXN-12521)
   enzyme: 2,4-dienoyl-CoA reductase [(2E)-enoyl-CoA-producing], encoded by Zm00029ab072390, Zm00029ab449730

Genes (25): Zm00029ab085100, Zm00029ab127230, Zm00029ab153220, Zm00029ab173060, Zm00029ab175770, Zm00029ab175780, Zm00029ab271220, Zm00029ab295740, Zm00029ab392080, Zm00029ab395880, Zm00029ab441540, Zm00029ab123530, Zm00029ab123540, Zm00029ab210720, Zm00029ab246660, Zm00029ab246680, Zm00029ab246690, Zm00029ab271440, Zm00029ab299700, Zm00029ab307270, Zm00029ab353160, Zm00029ab355660, Zm00029ab393430, Zm00029ab072390, Zm00029ab449730

Identifier: PWY-6837
Pathway class: Fatty Acid Degradation
Linked pathways: a (2E)-2-enoyl-CoA -> fatty acid β-oxidation (peroxisome); a (5Z)-alkan-5-enoyl-CoA -> fatty acid β-oxidation (peroxisome)
Evidence in the reference record: computational

Summary (from the reference record of this pathway):
This is an alternative degradation route of fatty acids with cis-double bonds on odd-number carbons, for example, oleate, that was proposed after the identification of a delta3,5-delta2,4-dienoyl-CoA isomerase from yeast [PMID 10455114]. The physiological role of the yeast DCI1 however remains unclear since yeast mutants with a deletion in DCI1 showed no deficiency in utilization of oleate [PMID 10455114]. Later, this pathway was thought to be present in Arabidopsis based on the identification of the Arabidopsis DCI1 [PMID 16040662, 17434787]. No genetics data are available for the Arabidopsis DCI1 thus its physiological role in fatty acid degradation is still unclear. In this pathway, unsaturated fatty acids with cis-double bonds on odd-number carbons (i.e. a double bond on the 9th position in the case of oleate) are converted to cis-5-enoyl-CoA after two rounds of core beta oxidation cycle. Instead of continuing for another round of core beta-oxidation cycle which would yield cis-3-enoyl-CoA to enter fatty acid β-oxidation III (unsaturated, odd number), cis-5-enoyl-CoA once being oxidized to trans-2,cis-5-dienoyl-CoA exits the core beta oxidation. It is converted to trans-3,cis-5-dienoyl-CoA by delta3,delta2-enoyl-CoA isomerase. Trans-3,cis-5-dienoyl-CoA is then converted by the di-isomerase delta3,5-delta2,4-dienoyl-CoA isomerase to trans-2,trans-4-dienoyl-CoA. The latter is further converted to trans-3-enoyl-CoA by 2,4-dienoyl-CoA reductase. Finally, trans-3-enoyl-CoA is converted to trans-2-enoyl-CoA to reenter core beta oxidation for complete degradation.
